Lyases: carbon-nitrogen lyases (EC 4.3) in the metabolic network rhea_CLOD6 of Clostridioides difficile (strain 630) (Peptoclostridium difficile)

- argininosuccinate lyase: H(+) + fumarate + L-arginine <=> Argininosuccinic acid [generic compartment 1]. Genes: CD630_25000. EC 4.3.2.1
- imidazole glycerol-phosphate synthase: 5-amino-1-(5-phospho-beta-D-ribosyl)imidazole-4-carboxamide + D-erythro-1-(imidazol-4-yl)glycerol 3-phosphate + H(+) + L-glutamate <=> 5-[(5-phospho-1-deoxy-D-ribulos-1-ylimino)methylamino]-1-(5-phospho-beta-D-ribosyl)imidazole-4-carboxamide + L-glutamine [generic compartment 1]. Genes: CD630_15530. EC 4.3.2.10
- ethanolamine ammonia-lyase: ethanolamine <=> NH4(+) + acetaldehyde [generic compartment 1]. Genes: CD630_19140. EC 4.3.1.7
